Organism: Aliiroseovarius sediminilitoris. Proteins placed by automatic annotation (unreviewed entries).

Member: 3-hydroxyacyl-CoA dehydrogenase (EC 1.1.1.35). Genes: SAMN05444851_2464 (A0A1I0QDQ0), SAMN05444851_2533 (A0A1I0QGE1)
  a (3S)-3-hydroxyacyl-CoA + NAD(+) = a 3-oxoacyl-CoA + NADH + H(+) [RHEA:22432]
Other members. Genes: SAMN05444851_1349 (A0A1I0P4L5)

Pathway: fatty acid beta-oxidation (lipid metabolism) in Aliiroseovarius sediminilitoris.
